Glutathione metabolism in Algibacter marinivivus

Class: Sulfur metabolism. Proteins placed by automatic annotation (unreviewed entries).

Member: glutathione gamma-glutamate hydrolase (EC 3.4.19.13); gamma-glutamyltransferase (EC 2.3.2.2). Genes: ggt (DIS18_09700, A0A2U2X405)
  an S-substituted glutathione + H2O = an S-substituted L-cysteinylglycine + L-glutamate [RHEA:59468]
  glutathione + H2O = L-cysteinylglycine + L-glutamate [RHEA:28807]
  an N-terminal (5-L-glutamyl)-[peptide] + an alpha-amino acid = 5-L-glutamyl amino acid + an N-terminal L-alpha-aminoacyl-[peptide] [RHEA:23904]
